methyl indole-3-acetate interconversion

Organism: Ananas comosus
Source: PineappleCyc enzyme list, placed on PMN pathways by enzyme name (computationally predicted pathway/genome database)

Identifier: PWY0A-6303
Synonyms: MeIAA interconversion; Methyl IAA biosynthesis; MeIAA biosynthesis
Pathway class: Auxin Biosynthesis
Linked pathways: (indol-3-yl)acetate -> indole-3-acetate biosynthesis II
Evidence in the reference record: experimental
References: PMID 16169896, 18467465, 19369216

Summary (from the reference record of this pathway):
Indole-3-acetic acid (IAA) is an abundant form of the potent phytohormone auxin. It affects many aspects of plant growth and development and also participates in responses to biotic and abiotic stimuli [PMID 15749753, 18541211]. IAA can be conjugated to a number of small molecules, including sugars and amino acids and it can be modified with additional functional groups, including a methyl group. All of these additions, including methylation, can affect the biological activity and biochemical properties of this important hormone [PMID 15749753]. The biological relevance of methyl IAA (MeIAA) is still under investigation. The addition of a methyl group to IAA converts it from an acid to a nonpolar compound and should enable it to cross membranes more easily. [PMID 18467465]. Some experiments suggest that MeIAA is an inactive form of IAA [PMID 18467465]. On the other hand, several studies have shown that the exogenous application of MeIAA can cause auxin-like phenotypic changes in plants, and, in some cases, the phenotypes are even stronger than when IAA is applied directly [PMID 16169896, 17926040]. Therefore, if MeIAA is inactive, this suggests that plants must have adequate levels of MeIAA methylesterase activity to convert exogenously applied MeIAA to IAA. Endogenous MeIAA, like methyl salicylate [PMID 17916738], may be a transport form of the hormone that is moved from its site of production to a site of auxin activity and then transformed into active IAA by methylesterases [PMID 18467465]. MeIAA is difficult to detect in plants [PMID 16169896, 18467465], and this compound only accumulates at very low levels in Arabidopsis [PMID 18367217] however it has been observed in a number of plant species (catalogued in KNApSAcK). In addition, the phenotypic effects caused by changes the levels of IAMT or MES activity in plants argue that this pathway is important for normal plant growth and development [PMID 16169896, 18467465]. Additional work will be needed to clarify the biological role of MeIAA and to identify the taxonomic distribution of this pathway that can reversibly methylate an important regulator of plant growth, development, and environmental response. Please note: Neither MeIAA nor MeIAA methylesterase activity have been experimentally verified in Populus trichocarpa or Picea glauca even though both have active IAA methyltransferases [PMID 17499822, 19369216]. However, it seems likely that the back reaction occurs. Notably, Populus trichocarpa and other Picea species do have predicted proteins with high similarity to the MeIAA methylesterase from Arabidopsis.

Steps:
1. S-adenosyl-L-methionine + (indol-3-yl)acetate => methyl (indol-3-yl)acetate + S-adenosyl-L-homocysteine (EC 2.1.1.278; RXN-9825)
   no enzyme is linked to this step in the database
   follows step 2
2. methyl (indol-3-yl)acetate + H2O => (indol-3-yl)acetate + methanol (EC 3.1.1.1; RXN0A-10711)
   enzyme: carboxylesterase, encoded by Aco026430, Aco007915, Aco029563, Aco029564, Aco019997, Aco019993, Aco000368, Aco005150, Aco019998, Aco017285, Aco005149, Aco005151, Aco008759, Aco003526, Aco003364, Aco003524, Aco006790, Aco025751, Aco014962, Aco001001, Aco001297, Aco005524, Aco014939, Aco014150, Aco005791, Aco017739, Aco004458, Aco004674, Aco004351, Aco004711, Aco004350, Aco029762, Aco029763, Aco009395, Aco014755, Aco002718, Aco014756, Aco014669, Aco010676, Aco010673, Aco010674, Aco010675, Aco013452, Aco021708, Aco024731
   enzyme: Carboxylesterase, encoded by Aco014496, Aco014494, Aco012558, Aco004803, Aco001888, Aco003907

Genes (51): Aco026430, Aco007915, Aco029563, Aco029564, Aco019997, Aco019993, Aco000368, Aco005150, Aco019998, Aco017285, Aco005149, Aco014496, Aco005151, Aco014494, Aco008759, Aco003526, Aco003364, Aco003524, Aco006790, Aco025751, Aco014962, Aco001001, Aco001297, Aco005524, Aco012558, Aco014939, Aco014150, Aco005791, Aco017739, Aco004458, Aco004803, Aco004674, Aco004351, Aco004711, Aco004350, Aco029762, Aco029763, Aco009395, Aco014755, Aco002718, Aco014756, Aco014669, Aco010676, Aco010673, Aco010674, Aco010675, Aco001888, Aco013452, Aco003907, Aco021708, Aco024731
